Pyruvate metabolism in Limnohabitans sp. 103DPR2
Subsystem of KBase model GCF_001412575.1, a genome-scale metabolic model of Limnohabitans sp. 103DPR2. It holds 7 reactions and 8 genes.
The model file names no subsystems; reactions are grouped by the subsystem or pathway that their identifiers have in BiGG, VMH, KEGG or MetaCyc, so a group may be only a fragment of its pathway.

- Phosphate + Oxaloacetate + H+ <-> H2O + CO2 + Phosphoenolpyruvate in the cytosol. phosphate:oxaloacetate carboxy-lyase (adding phosphate;phosphoenolpyruvate-forming) (EC 4.1.1.31), encoded by L103DPR2_RS12195.
- 2 Cytochrome c3+ + L-Lactate <-> Pyruvate + 2 H+ + 2 Cytochrome c2+ in the cytosol. (S)-Lactate:ferricytochrome-c 2-oxidoreductase (EC 1.1.2.3), encoded by L103DPR2_RS12210.
- H2O + ATP + Pyruvate -> Phosphate + AMP + Phosphoenolpyruvate + 3 H+ in the cytosol. ATP:pyruvate,water phosphotransferase (EC 2.7.9.2), encoded by L103DPR2_RS10130 and L103DPR2_RS01415.
- H2O + (R)-S-Lactoylglutathione -> GSH + H+ + D-Lactate in the cytosol. (R)-S-Lactoylglutathione hydrolase (EC 3.1.2.6), encoded by L103DPR2_RS07675.
- (R)-S-Lactoylglutathione <-> GSH + 2-Oxopropanal in the cytosol. (R)-S-Lactoylglutathione methylglyoxal-lyase (isomerizing) (EC 4.4.1.5), encoded by L103DPR2_RS06500.
- H2O + Acetyl-CoA + Glyoxalate -> CoA + H+ + L-Malate in the cytosol. acetyl-CoA:glyoxylate C-acetyltransferase (thioester-hydrolysing, carboxymethyl-forming) (EC 2.3.3.9, 4.1.3.2), encoded by L103DPR2_RS03025.
- NADP + L-Malate -> NADPH + CO2 + Pyruvate in the cytosol. (S)-Malate:NADP+ oxidoreductase(oxaloacetate-decarboxylating) (EC 1.1.1.40), encoded by L103DPR2_RS01285.